A KEGG organism pathway
Organism: Polynucleobacter asymbioticus (Prokaryotes > Bacteria > Betaproteobacteria > Polynucleobacter)
Genes are placed on KEGG's reference pathway by orthology. The organism may not use every step.

Genes:
Pnuc_0176: preprotein translocase subunit SecA [K03070; EC 7.4.2.8]
Pnuc_1945: preprotein translocase subunit SecB [K03071]
Pnuc_1791: preprotein translocase subunit SecD [K03072]
Pnuc_0040: preprotein translocase subunit SecE [K03073]
Pnuc_1792: preprotein translocase subunit SecF [K03074]
Pnuc_1052: preprotein translocase subunit SecG [K03075]
Pnuc_0073: preprotein translocase subunit SecY [K03076]
Pnuc_0201: signal recognition particle subunit SRP54 [K03106; EC 3.6.5.4]
Pnuc_1928: fused signal recognition particle receptor [K03110]
Pnuc_0116: sec-independent protein translocase protein TatA [K03116]
Pnuc_0117: sec-independent protein translocase protein TatB [K03117]
Pnuc_0118: sec-independent protein translocase protein TatC [K03118]
Pnuc_1790: preprotein translocase subunit YajC [K03210]
Pnuc_2085: YidC/Oxa1 family membrane protein insertase [K03217]
Pnuc_0258: outer membrane protein [K12340]

Name of this pathway: Bacterial secretion system - Polynucleobacter asymbioticus
KEGG pathway pnu03070
Class: Environmental Information Processing > Membrane transport
